# Citrate cycle (TCA cycle) - Methylomarinovum caldicuralii
KEGG pathway mcau00020
Organism: Methylomarinovum caldicuralii (Prokaryotes > Bacteria > other Gammaproteobacteria > Methylomarinovum)
Projected from a reference pathway through KEGG orthologs, so not all of it need apply to this organism.
Class: Metabolism > Carbohydrate metabolism

## Citrate cycle (TCA cycle, Krebs cycle) (module M00009, complete in this genome)
1) Acetyl-CoA + Oxaloacetate <=> Citrate. Citrate + CoA <=> Acetyl-CoA + H2O + Oxaloacetate (R00351, EC 2.3.3.1). Catalysed by citrate synthase: MIT9_P2104, MIT9_P2166.
2) Citrate <=> Isocitrate. Citrate <=> cis-Aconitate + H2O (R01325, EC 4.2.1.3). Catalysed by aconitate hydratase: MIT9_P1633. Then: Isocitrate <=> cis-Aconitate + H2O (R01900, EC 4.2.1.3). Catalysed by aconitate hydratase: MIT9_P1633. Alternatively: Citrate <=> Isocitrate (R01324, EC 4.2.1.3). Catalysed by aconitate hydratase: MIT9_P1633.
3) Isocitrate <=> 2-Oxoglutarate. Isocitrate + NAD+ <=> 2-Oxoglutarate + CO2 + NADH + H+ (R00709, EC 1.1.1.41). Catalysed by isocitrate dehydrogenase (NAD+): MIT9_P1292.
4) 2-Oxoglutarate + Enzyme N6-(lipoyl)lysine => [Dihydrolipoyllysine-residue succinyltransferase] S-succinyldihydrolipoyllysine. 2-Oxoglutarate + Thiamin diphosphate <=> 3-Carboxy-1-hydroxypropyl-ThPP + CO2 (R00621, EC 1.2.4.2). Catalysed by 2-oxoglutarate dehydrogenase E1 component: MIT9_P1277. Then: 3-Carboxy-1-hydroxypropyl-ThPP + Enzyme N6-(lipoyl)lysine <=> [Dihydrolipoyllysine-residue succinyltransferase] S-succinyldihydrolipoyllysine + Thiamin diphosphate (R03316, EC 1.2.4.2). Catalysed by 2-oxoglutarate dehydrogenase E1 component: MIT9_P1277. Alternatively: 2-Oxoglutarate + Enzyme N6-(lipoyl)lysine <=> [Dihydrolipoyllysine-residue succinyltransferase] S-succinyldihydrolipoyllysine + CO2 (R01700, EC 1.2.4.2). Catalysed by 2-oxoglutarate dehydrogenase E1 component: MIT9_P1277.
5) [Dihydrolipoyllysine-residue succinyltransferase] S-succinyldihydrolipoyllysine <=> Succinyl-CoA + Enzyme N6-(dihydrolipoyl)lysine. Succinyl-CoA + Enzyme N6-(dihydrolipoyl)lysine <=> CoA + [Dihydrolipoyllysine-residue succinyltransferase] S-succinyldihydrolipoyllysine (R02570, EC 2.3.1.61). Catalysed by 2-oxoglutarate dehydrogenase E2 component (dihydrolipoamide succinyltransferase): MIT9_P1276.
6) Enzyme N6-(dihydrolipoyl)lysine <=> Enzyme N6-(lipoyl)lysine. Enzyme N6-(dihydrolipoyl)lysine + NAD+ <=> Enzyme N6-(lipoyl)lysine + NADH + H+ (R07618, EC 1.8.1.4). Catalysed by dihydrolipoyl dehydrogenase: MIT9_P0994.
7) Succinyl-CoA <=> Succinate. ATP + Succinate + CoA <=> ADP + Orthophosphate + Succinyl-CoA (R00405, EC 6.2.1.5). Catalysed by succinyl-CoA synthetase alpha subunit: MIT9_P2277; succinyl-CoA synthetase beta subunit: MIT9_P2278.
8) Succinate <=> Fumarate. Quinone + Succinate <=> Hydroquinone + Fumarate (R02164, EC 1.3.5.1). Catalysed by succinate dehydrogenase flavoprotein subunit: MIT9_P0894; succinate dehydrogenase iron-sulfur subunit: MIT9_P0895; succinate dehydrogenase cytochrome b subunit: MIT9_P0892; succinate dehydrogenase membrane anchor subunit: MIT9_P0893.
9) Fumarate <=> (S)-Malate. (S)-Malate <=> Fumarate + H2O (R01082, EC 4.2.1.2). Catalysed by fumarate hydratase, class II: MIT9_P2523.
10) (S)-Malate <=> Oxaloacetate. (S)-Malate + NAD+ <=> Oxaloacetate + NADH + H+ (R00342, EC 1.1.1.37). Catalysed by malate dehydrogenase: MIT9_P0372.

## Pyruvate oxidation, pyruvate => acetyl-CoA (module M00307, complete in this genome)
1) Pyruvate + Thiamin diphosphate => 2-(alpha-Hydroxyethyl)thiamine diphosphate. Pyruvate + Thiamin diphosphate <=> 2-(alpha-Hydroxyethyl)thiamine diphosphate + CO2 (R00014, EC 1.2.4.1). Catalysed by pyruvate dehydrogenase E1 component subunit alpha: MIT9_P1327; pyruvate dehydrogenase E1 component subunit beta: MIT9_P1326; pyruvate dehydrogenase E1 component: MIT9_P0992.
2) 2-(alpha-Hydroxyethyl)thiamine diphosphate + Enzyme N6-(lipoyl)lysine <=> [Dihydrolipoyllysine-residue acetyltransferase] S-acetyldihydrolipoyllysine + Thiamin diphosphate (R03270, EC 1.2.4.1). Catalysed by pyruvate dehydrogenase E1 component subunit alpha: MIT9_P1327; pyruvate dehydrogenase E1 component subunit beta: MIT9_P1326; pyruvate dehydrogenase E1 component: MIT9_P0992.
3) [Dihydrolipoyllysine-residue acetyltransferase] S-acetyldihydrolipoyllysine <=> Acetyl-CoA + Enzyme N6-(dihydrolipoyl)lysine. Acetyl-CoA + Enzyme N6-(dihydrolipoyl)lysine <=> CoA + [Dihydrolipoyllysine-residue acetyltransferase] S-acetyldihydrolipoyllysine (R02569, EC 2.3.1.12). Catalysed by pyruvate dehydrogenase E2 component (dihydrolipoyllysine-residue acetyltransferase): MIT9_P0993, MIT9_P1325.
* Alternative to steps 1-3: Pyruvate => Acetyl-CoA. Pyruvate + CoA + NAD+ <=> Acetyl-CoA + CO2 + NADH + H+ (R00209, EC 1.2.1.104). Catalysed by pyruvate dehydrogenase E1 component subunit alpha: MIT9_P1327; pyruvate dehydrogenase E1 component subunit beta: MIT9_P1326; pyruvate dehydrogenase E1 component: MIT9_P0992; dihydrolipoyl dehydrogenase: MIT9_P0994; pyruvate dehydrogenase E2 component (dihydrolipoyllysine-residue acetyltransferase): MIT9_P0993, MIT9_P1325.
4) Enzyme N6-(dihydrolipoyl)lysine <=> Enzyme N6-(lipoyl)lysine. Reaction R07618 (MIT9_P0994), as in step 6 of module M00009.

## Further reactions
* Pyruvate => Oxaloacetate. ATP + Pyruvate + HCO3- <=> ADP + Orthophosphate + Oxaloacetate (R00344, EC 6.4.1.1). Catalysed by pyruvate carboxylase subunit A: MIT9_P2390; pyruvate carboxylase subunit B: MIT9_P2391.

## Modules complete in this genome
* Citrate cycle, first carbon oxidation, oxaloacetate => 2-oxoglutarate (M00010)
* Citrate cycle, second carbon oxidation, 2-oxoglutarate => oxaloacetate (M00011)
* Citrate cycle (TCA cycle, Krebs cycle) (M00009)
* Pyruvate oxidation, pyruvate => acetyl-CoA (M00307)
